# Redox homeostasis > ascorbate-based redox regulation > ascorbate metabolism > L-galactose biosynthesis pathway > L-galactono-1,4-lactone dehydrogenase (GLDH)

Organism: Digitaria exilis
Source: MapMan bin assignment (PLAZA 5.0)

Genes assigned to this bin (4):
Dexi3B01G0002310, Dexi8A01G0002360, Dexi8A01G0002370, Dexi8B01G0002150

Identifier: 10.5.6.1.8
Parent bin: Redox homeostasis > ascorbate-based redox regulation > ascorbate metabolism > L-galactose biosynthesis pathway
